# Multi-process regulation > UPR (Unfolded Protein Response) signalling > IRE1-bZIP60 pathway > bifunctional protein kinase and ribonuclease (IRE1)

Organism: Miscanthus sinensis
Source: MapMan bin assignment (PLAZA 5.0)

Genes assigned to this bin (2):
- Misin03G248600
- Misin04G281300

Identifier: 27.11.1.1
Parent bin: Multi-process regulation > UPR (Unfolded Protein Response) signalling > IRE1-bZIP60 pathway
